Isopentenyl diphosphate biosynthesis via mevalonate pathway in Methanotorris formicicus Mc-S-70

Class: Isoprenoid biosynthesis. Proteins placed by automatic annotation (unreviewed entries).

Sub-pathway: isopentenyl diphosphate from (R)-mevalonate
Step 1 of 3: mevalonate kinase (EC 2.7.1.36). Genes: mvk (MetfoDRAFT_0127, H1KWF4)
  (R)-mevalonate + ATP = (R)-5-phosphomevalonate + ADP + H(+) [RHEA:17065]
